# cell > cell death > plants;protein > targeting > chloroplast

Organism: Chlamydomonas reinhardtii
Source: MapMan bin assignment (MapMan 3, JGI v5.5)

Genes assigned to this bin (1):
- CHLRE_06g278245v5 (uncharacterized protein)

Parent bin: cell > cell death > plants;protein > targeting
